Organism: Streptococcus pneumoniae R6. Proteins placed by automatic annotation (unreviewed entries).

Sub-pathway: XMP from IMP
Step 1 of 1: IMP dehydrogenase (EC 1.1.1.205). Genes: imdH (spr2033, Q8DMX2)
  IMP + NAD(+) + H2O = XMP + NADH + H(+) [RHEA:11708]

Pathway: XMP biosynthesis via de novo pathway (purine metabolism) in Streptococcus pneumoniae R6.
